Metabolism and regulation (part 1 of 2)

Organism: Fraxinus excelsior (European ash)
Source: Plant Reactome R-FEX-2744345; GO: metabolic process (GO:0008152)

Inferred computationally, by protein orthology, from the curated rice pathway; names of forms and residue numbers follow that pathway's proteins.

Sub-pathways:
- Generation of precursor metabolites and energy
- Amino acid metabolism
- Amine and polyamine biosynthesis
- Carbohydrate metabolism
- Cofactor biosyntheses
- Detoxification
- Hormone signaling, transport, and metabolism
- Secondary metabolism
- Fatty acid and lipid metabolism
- Inorganic nutrients metabolism
- Nucleotide metabolism
- Photorespiration

Participating genes (sub-pathways included) (1432): FRAEX38873_v2_000000290, FRAEX38873_v2_000000300, FRAEX38873_v2_000000350, FRAEX38873_v2_000000360, FRAEX38873_v2_000000370, FRAEX38873_v2_000000420, FRAEX38873_v2_000000440, FRAEX38873_v2_000001290, FRAEX38873_v2_000001440, FRAEX38873_v2_000001850, FRAEX38873_v2_000002260, FRAEX38873_v2_000002770, FRAEX38873_v2_000003040, FRAEX38873_v2_000003050, FRAEX38873_v2_000003200, FRAEX38873_v2_000003340, FRAEX38873_v2_000003360, FRAEX38873_v2_000003470, FRAEX38873_v2_000003580, FRAEX38873_v2_000003660, FRAEX38873_v2_000003770, FRAEX38873_v2_000004620, FRAEX38873_v2_000005280, FRAEX38873_v2_000005320, FRAEX38873_v2_000005380, FRAEX38873_v2_000005960, FRAEX38873_v2_000006550, FRAEX38873_v2_000006690, FRAEX38873_v2_000007370, FRAEX38873_v2_000007780, FRAEX38873_v2_000007930, FRAEX38873_v2_000008740, FRAEX38873_v2_000008900, FRAEX38873_v2_000008990, FRAEX38873_v2_000009040, FRAEX38873_v2_000009360, FRAEX38873_v2_000009870, FRAEX38873_v2_000010030, FRAEX38873_v2_000010200, FRAEX38873_v2_000010320, FRAEX38873_v2_000010770, FRAEX38873_v2_000010780, FRAEX38873_v2_000011500, FRAEX38873_v2_000011740, FRAEX38873_v2_000011790, FRAEX38873_v2_000012020, FRAEX38873_v2_000012030, FRAEX38873_v2_000012040, FRAEX38873_v2_000013470, FRAEX38873_v2_000013630, FRAEX38873_v2_000013640, FRAEX38873_v2_000013900, FRAEX38873_v2_000014400, FRAEX38873_v2_000014680, FRAEX38873_v2_000014800, FRAEX38873_v2_000014950, FRAEX38873_v2_000014990, FRAEX38873_v2_000015240, FRAEX38873_v2_000015580, FRAEX38873_v2_000015650, FRAEX38873_v2_000015680, FRAEX38873_v2_000016480, FRAEX38873_v2_000016520, FRAEX38873_v2_000017120, FRAEX38873_v2_000017280, FRAEX38873_v2_000017790, FRAEX38873_v2_000018360, FRAEX38873_v2_000018460, FRAEX38873_v2_000018690, FRAEX38873_v2_000018800, FRAEX38873_v2_000018820, FRAEX38873_v2_000019510, FRAEX38873_v2_000019700, FRAEX38873_v2_000019820, FRAEX38873_v2_000020650, FRAEX38873_v2_000020990, FRAEX38873_v2_000021010, FRAEX38873_v2_000021020, FRAEX38873_v2_000021130, FRAEX38873_v2_000022110, FRAEX38873_v2_000023090, FRAEX38873_v2_000023170, FRAEX38873_v2_000023270, FRAEX38873_v2_000023590, FRAEX38873_v2_000023690, FRAEX38873_v2_000024070, FRAEX38873_v2_000024170, FRAEX38873_v2_000024250, FRAEX38873_v2_000024390, FRAEX38873_v2_000024520, FRAEX38873_v2_000024740, FRAEX38873_v2_000025180, FRAEX38873_v2_000025260, FRAEX38873_v2_000025520, FRAEX38873_v2_000025650, FRAEX38873_v2_000025830, FRAEX38873_v2_000025940, FRAEX38873_v2_000027270, FRAEX38873_v2_000027470, FRAEX38873_v2_000028650, FRAEX38873_v2_000029360, FRAEX38873_v2_000030060, FRAEX38873_v2_000030330, FRAEX38873_v2_000030820, FRAEX38873_v2_000030850, FRAEX38873_v2_000031200, FRAEX38873_v2_000031910, FRAEX38873_v2_000031950, FRAEX38873_v2_000031970, FRAEX38873_v2_000032340, FRAEX38873_v2_000033130, FRAEX38873_v2_000033550, FRAEX38873_v2_000033900, FRAEX38873_v2_000034240, FRAEX38873_v2_000035520, FRAEX38873_v2_000036730, FRAEX38873_v2_000036920, FRAEX38873_v2_000037410, FRAEX38873_v2_000037480, FRAEX38873_v2_000037570, FRAEX38873_v2_000037670, FRAEX38873_v2_000037790, FRAEX38873_v2_000038290, FRAEX38873_v2_000038590, FRAEX38873_v2_000038700, FRAEX38873_v2_000038750, FRAEX38873_v2_000039010, FRAEX38873_v2_000039220, FRAEX38873_v2_000039540, FRAEX38873_v2_000039700, FRAEX38873_v2_000040200, FRAEX38873_v2_000040250, FRAEX38873_v2_000040310, FRAEX38873_v2_000040490, FRAEX38873_v2_000040670, FRAEX38873_v2_000040850, FRAEX38873_v2_000040890, FRAEX38873_v2_000040910, FRAEX38873_v2_000041050, FRAEX38873_v2_000041110, FRAEX38873_v2_000041230, FRAEX38873_v2_000041690, FRAEX38873_v2_000042000, FRAEX38873_v2_000042730, FRAEX38873_v2_000042760, FRAEX38873_v2_000042920, FRAEX38873_v2_000042980, FRAEX38873_v2_000043410, FRAEX38873_v2_000043670, FRAEX38873_v2_000043950, FRAEX38873_v2_000043960, FRAEX38873_v2_000044860, FRAEX38873_v2_000045020, FRAEX38873_v2_000045050, FRAEX38873_v2_000045100, FRAEX38873_v2_000045320, FRAEX38873_v2_000045640, FRAEX38873_v2_000046590, FRAEX38873_v2_000046650, FRAEX38873_v2_000046660, FRAEX38873_v2_000047000, FRAEX38873_v2_000047080, FRAEX38873_v2_000047260, FRAEX38873_v2_000047520, FRAEX38873_v2_000047530, FRAEX38873_v2_000047640, FRAEX38873_v2_000048090, FRAEX38873_v2_000048260, FRAEX38873_v2_000048330, FRAEX38873_v2_000048370, FRAEX38873_v2_000048490, FRAEX38873_v2_000048770, FRAEX38873_v2_000048810, FRAEX38873_v2_000048880, FRAEX38873_v2_000049100, FRAEX38873_v2_000049350, FRAEX38873_v2_000050010, FRAEX38873_v2_000050020, FRAEX38873_v2_000050190, FRAEX38873_v2_000050710, FRAEX38873_v2_000050970, FRAEX38873_v2_000051180, FRAEX38873_v2_000051530, FRAEX38873_v2_000051710, FRAEX38873_v2_000051870, FRAEX38873_v2_000051980, FRAEX38873_v2_000052300, FRAEX38873_v2_000052780, FRAEX38873_v2_000053120, FRAEX38873_v2_000053210, FRAEX38873_v2_000053340, FRAEX38873_v2_000053890, FRAEX38873_v2_000053960, FRAEX38873_v2_000054040, FRAEX38873_v2_000054470, FRAEX38873_v2_000054530, FRAEX38873_v2_000054550, FRAEX38873_v2_000054570, FRAEX38873_v2_000054870, FRAEX38873_v2_000055010, FRAEX38873_v2_000055040, FRAEX38873_v2_000055410, FRAEX38873_v2_000055500, FRAEX38873_v2_000055920, FRAEX38873_v2_000056000, FRAEX38873_v2_000056140, FRAEX38873_v2_000056220, FRAEX38873_v2_000056630, FRAEX38873_v2_000056660, FRAEX38873_v2_000057360, FRAEX38873_v2_000057530, FRAEX38873_v2_000057680, FRAEX38873_v2_000057930, FRAEX38873_v2_000058050, FRAEX38873_v2_000058110, FRAEX38873_v2_000058780, FRAEX38873_v2_000058830, FRAEX38873_v2_000059040, FRAEX38873_v2_000059310, FRAEX38873_v2_000059530, FRAEX38873_v2_000059570, FRAEX38873_v2_000061470, FRAEX38873_v2_000061700, FRAEX38873_v2_000061760, FRAEX38873_v2_000062090, FRAEX38873_v2_000062160, FRAEX38873_v2_000062530, FRAEX38873_v2_000062550, FRAEX38873_v2_000063010, FRAEX38873_v2_000063330, FRAEX38873_v2_000063810, FRAEX38873_v2_000064740, FRAEX38873_v2_000065060, FRAEX38873_v2_000065150, FRAEX38873_v2_000065640, FRAEX38873_v2_000065800, FRAEX38873_v2_000066390, FRAEX38873_v2_000066700, FRAEX38873_v2_000066750, FRAEX38873_v2_000067700, FRAEX38873_v2_000067770, FRAEX38873_v2_000068690, FRAEX38873_v2_000068710, FRAEX38873_v2_000068910, FRAEX38873_v2_000068960, FRAEX38873_v2_000069300, FRAEX38873_v2_000069570, FRAEX38873_v2_000069660, FRAEX38873_v2_000069680, FRAEX38873_v2_000069720, FRAEX38873_v2_000069860, FRAEX38873_v2_000069910, FRAEX38873_v2_000069930, FRAEX38873_v2_000069990, FRAEX38873_v2_000070210, FRAEX38873_v2_000070500, FRAEX38873_v2_000070530, FRAEX38873_v2_000070700, FRAEX38873_v2_000071030, FRAEX38873_v2_000071520, FRAEX38873_v2_000071930, FRAEX38873_v2_000072260, FRAEX38873_v2_000072650, FRAEX38873_v2_000072870, FRAEX38873_v2_000073470, FRAEX38873_v2_000073660, FRAEX38873_v2_000073770, FRAEX38873_v2_000073950, FRAEX38873_v2_000074250, FRAEX38873_v2_000074620, FRAEX38873_v2_000074840, FRAEX38873_v2_000075270, FRAEX38873_v2_000075590, FRAEX38873_v2_000075610, FRAEX38873_v2_000076830, FRAEX38873_v2_000076930, FRAEX38873_v2_000077500, FRAEX38873_v2_000077610, FRAEX38873_v2_000077830, FRAEX38873_v2_000078000, FRAEX38873_v2_000078030, FRAEX38873_v2_000078520, FRAEX38873_v2_000079830, FRAEX38873_v2_000079950, FRAEX38873_v2_000080090, FRAEX38873_v2_000080150, FRAEX38873_v2_000080610, FRAEX38873_v2_000081330, FRAEX38873_v2_000081590, FRAEX38873_v2_000081780, FRAEX38873_v2_000081840, FRAEX38873_v2_000081880, FRAEX38873_v2_000081960, FRAEX38873_v2_000082080, FRAEX38873_v2_000082390, FRAEX38873_v2_000082460, FRAEX38873_v2_000082770, FRAEX38873_v2_000082820, FRAEX38873_v2_000083000, FRAEX38873_v2_000083340, FRAEX38873_v2_000083670, FRAEX38873_v2_000083800, FRAEX38873_v2_000084330, FRAEX38873_v2_000084570, FRAEX38873_v2_000085020, FRAEX38873_v2_000085050, FRAEX38873_v2_000085290, FRAEX38873_v2_000085300, FRAEX38873_v2_000085400, FRAEX38873_v2_000085590, FRAEX38873_v2_000086190, FRAEX38873_v2_000086490, FRAEX38873_v2_000087400, FRAEX38873_v2_000087580, FRAEX38873_v2_000087840, FRAEX38873_v2_000088050, FRAEX38873_v2_000088240, FRAEX38873_v2_000088620, FRAEX38873_v2_000089030, FRAEX38873_v2_000089360, FRAEX38873_v2_000090020, FRAEX38873_v2_000090340, FRAEX38873_v2_000090350, FRAEX38873_v2_000090870, FRAEX38873_v2_000090920, FRAEX38873_v2_000091620, FRAEX38873_v2_000091630, FRAEX38873_v2_000091980, FRAEX38873_v2_000092090, FRAEX38873_v2_000092340, FRAEX38873_v2_000093230, FRAEX38873_v2_000093540, FRAEX38873_v2_000093740, FRAEX38873_v2_000094000, FRAEX38873_v2_000094030, FRAEX38873_v2_000094910, FRAEX38873_v2_000095450, FRAEX38873_v2_000095560, FRAEX38873_v2_000095710, FRAEX38873_v2_000095850, FRAEX38873_v2_000095940, FRAEX38873_v2_000096370, FRAEX38873_v2_000097320, FRAEX38873_v2_000097350, FRAEX38873_v2_000097430, FRAEX38873_v2_000097450, FRAEX38873_v2_000097500, FRAEX38873_v2_000097520, FRAEX38873_v2_000097950, FRAEX38873_v2_000098060, FRAEX38873_v2_000098110, FRAEX38873_v2_000098480, FRAEX38873_v2_000098560, FRAEX38873_v2_000098890, FRAEX38873_v2_000099190, FRAEX38873_v2_000099380, FRAEX38873_v2_000099680, FRAEX38873_v2_000099870, FRAEX38873_v2_000100170, FRAEX38873_v2_000100220, FRAEX38873_v2_000100700, FRAEX38873_v2_000101250, FRAEX38873_v2_000101340, FRAEX38873_v2_000102080, FRAEX38873_v2_000102160, FRAEX38873_v2_000102210, FRAEX38873_v2_000102260, FRAEX38873_v2_000103060, FRAEX38873_v2_000103160, FRAEX38873_v2_000103250, FRAEX38873_v2_000103870, FRAEX38873_v2_000104500, FRAEX38873_v2_000104530, FRAEX38873_v2_000104720, FRAEX38873_v2_000104760, FRAEX38873_v2_000105140, FRAEX38873_v2_000105400, FRAEX38873_v2_000105550, FRAEX38873_v2_000105560, FRAEX38873_v2_000105780, FRAEX38873_v2_000106660, FRAEX38873_v2_000106770, FRAEX38873_v2_000106940, FRAEX38873_v2_000107520, FRAEX38873_v2_000107580, FRAEX38873_v2_000107740, FRAEX38873_v2_000107780, FRAEX38873_v2_000108180, FRAEX38873_v2_000108520, FRAEX38873_v2_000109260, FRAEX38873_v2_000109430, FRAEX38873_v2_000109510, FRAEX38873_v2_000109710, FRAEX38873_v2_000109940, FRAEX38873_v2_000110230, FRAEX38873_v2_000111110, FRAEX38873_v2_000111170, FRAEX38873_v2_000111560, FRAEX38873_v2_000111680, FRAEX38873_v2_000111940, FRAEX38873_v2_000112290, FRAEX38873_v2_000112300, FRAEX38873_v2_000112310, FRAEX38873_v2_000112320, FRAEX38873_v2_000112590, FRAEX38873_v2_000112650, FRAEX38873_v2_000113350, FRAEX38873_v2_000113370, FRAEX38873_v2_000113440, FRAEX38873_v2_000113560, FRAEX38873_v2_000113670, FRAEX38873_v2_000113910, FRAEX38873_v2_000114540, FRAEX38873_v2_000114900, FRAEX38873_v2_000115080, FRAEX38873_v2_000115660, FRAEX38873_v2_000115820, FRAEX38873_v2_000115840, FRAEX38873_v2_000116120, FRAEX38873_v2_000116670, FRAEX38873_v2_000116690, FRAEX38873_v2_000116940, FRAEX38873_v2_000116950, FRAEX38873_v2_000117400, FRAEX38873_v2_000118020, FRAEX38873_v2_000118050, FRAEX38873_v2_000118800, FRAEX38873_v2_000118920, FRAEX38873_v2_000119260, FRAEX38873_v2_000119610, FRAEX38873_v2_000120010, FRAEX38873_v2_000120090, FRAEX38873_v2_000120170, FRAEX38873_v2_000120420, FRAEX38873_v2_000120630, FRAEX38873_v2_000121080, FRAEX38873_v2_000121180, FRAEX38873_v2_000121240, FRAEX38873_v2_000121280, FRAEX38873_v2_000121550, FRAEX38873_v2_000121610, FRAEX38873_v2_000121640, FRAEX38873_v2_000122170, FRAEX38873_v2_000122350, FRAEX38873_v2_000122420, FRAEX38873_v2_000123250, FRAEX38873_v2_000123550, FRAEX38873_v2_000123560, FRAEX38873_v2_000123600, FRAEX38873_v2_000124020, FRAEX38873_v2_000124500, FRAEX38873_v2_000124820, FRAEX38873_v2_000124890, FRAEX38873_v2_000125180, FRAEX38873_v2_000125690, FRAEX38873_v2_000125920, FRAEX38873_v2_000126120, FRAEX38873_v2_000126220, FRAEX38873_v2_000126320, FRAEX38873_v2_000126570, FRAEX38873_v2_000127720, FRAEX38873_v2_000127830, FRAEX38873_v2_000128000, FRAEX38873_v2_000130020, FRAEX38873_v2_000130060, FRAEX38873_v2_000130110, FRAEX38873_v2_000130760, FRAEX38873_v2_000130870, FRAEX38873_v2_000130880, FRAEX38873_v2_000131630, FRAEX38873_v2_000131800, FRAEX38873_v2_000131830, FRAEX38873_v2_000131950, FRAEX38873_v2_000132610, FRAEX38873_v2_000132700, FRAEX38873_v2_000132710, FRAEX38873_v2_000133050, FRAEX38873_v2_000133090, FRAEX38873_v2_000133160, FRAEX38873_v2_000133220, FRAEX38873_v2_000133870, FRAEX38873_v2_000135070, FRAEX38873_v2_000135220, FRAEX38873_v2_000135290, FRAEX38873_v2_000135970, FRAEX38873_v2_000136140, FRAEX38873_v2_000136160, FRAEX38873_v2_000136600, FRAEX38873_v2_000137260, FRAEX38873_v2_000138120, FRAEX38873_v2_000139110, FRAEX38873_v2_000139360, FRAEX38873_v2_000139700, FRAEX38873_v2_000139870, FRAEX38873_v2_000139970, FRAEX38873_v2_000140400, FRAEX38873_v2_000140520, FRAEX38873_v2_000140560, FRAEX38873_v2_000140700, FRAEX38873_v2_000141660, FRAEX38873_v2_000142250, FRAEX38873_v2_000142290, FRAEX38873_v2_000142590, FRAEX38873_v2_000142720, FRAEX38873_v2_000142930, FRAEX38873_v2_000143040, FRAEX38873_v2_000143450, FRAEX38873_v2_000143500, FRAEX38873_v2_000143990, FRAEX38873_v2_000144160, FRAEX38873_v2_000144300, FRAEX38873_v2_000144420, FRAEX38873_v2_000144510, FRAEX38873_v2_000144800, FRAEX38873_v2_000144910, FRAEX38873_v2_000145150, FRAEX38873_v2_000145330, FRAEX38873_v2_000145580, FRAEX38873_v2_000145590, FRAEX38873_v2_000145770, FRAEX38873_v2_000145920, FRAEX38873_v2_000146160, FRAEX38873_v2_000146270, FRAEX38873_v2_000146280, FRAEX38873_v2_000146690, FRAEX38873_v2_000146840, FRAEX38873_v2_000147650, FRAEX38873_v2_000147700, FRAEX38873_v2_000147710, FRAEX38873_v2_000147950, FRAEX38873_v2_000148060, FRAEX38873_v2_000148350, FRAEX38873_v2_000148630, FRAEX38873_v2_000149260, FRAEX38873_v2_000149620, FRAEX38873_v2_000150070, FRAEX38873_v2_000150110, FRAEX38873_v2_000150190, FRAEX38873_v2_000150770, FRAEX38873_v2_000150780, FRAEX38873_v2_000151080, FRAEX38873_v2_000151200, FRAEX38873_v2_000151370, FRAEX38873_v2_000151690, FRAEX38873_v2_000151710, FRAEX38873_v2_000151890, FRAEX38873_v2_000152130, FRAEX38873_v2_000152380, FRAEX38873_v2_000152530, FRAEX38873_v2_000152990, FRAEX38873_v2_000153480, FRAEX38873_v2_000153570, FRAEX38873_v2_000153720, FRAEX38873_v2_000153970, FRAEX38873_v2_000154110, FRAEX38873_v2_000154280, FRAEX38873_v2_000154330, FRAEX38873_v2_000154990, FRAEX38873_v2_000155380, FRAEX38873_v2_000155600, FRAEX38873_v2_000155680, FRAEX38873_v2_000155740, FRAEX38873_v2_000155800, FRAEX38873_v2_000155960, FRAEX38873_v2_000156760, FRAEX38873_v2_000157040, FRAEX38873_v2_000157140, FRAEX38873_v2_000157280, FRAEX38873_v2_000157300, FRAEX38873_v2_000157390, FRAEX38873_v2_000157420, FRAEX38873_v2_000157630, FRAEX38873_v2_000158330, FRAEX38873_v2_000158540, FRAEX38873_v2_000158580, FRAEX38873_v2_000159040, FRAEX38873_v2_000159220, FRAEX38873_v2_000159800, FRAEX38873_v2_000160610, FRAEX38873_v2_000160680, FRAEX38873_v2_000161090, FRAEX38873_v2_000161300, FRAEX38873_v2_000162030, FRAEX38873_v2_000162050, FRAEX38873_v2_000162110, FRAEX38873_v2_000162170, FRAEX38873_v2_000162870, FRAEX38873_v2_000162890, FRAEX38873_v2_000163060, FRAEX38873_v2_000163130, FRAEX38873_v2_000163170, FRAEX38873_v2_000163250, FRAEX38873_v2_000163700, FRAEX38873_v2_000163710, FRAEX38873_v2_000163760, FRAEX38873_v2_000163800, FRAEX38873_v2_000164920, FRAEX38873_v2_000165040, FRAEX38873_v2_000165420, FRAEX38873_v2_000165440, FRAEX38873_v2_000165540, FRAEX38873_v2_000165560, FRAEX38873_v2_000165900, FRAEX38873_v2_000165960, FRAEX38873_v2_000166120, FRAEX38873_v2_000166150, FRAEX38873_v2_000166460, FRAEX38873_v2_000166720, FRAEX38873_v2_000166740, FRAEX38873_v2_000166930, FRAEX38873_v2_000166980, FRAEX38873_v2_000166990, FRAEX38873_v2_000167110, FRAEX38873_v2_000167160, FRAEX38873_v2_000167180, FRAEX38873_v2_000168580, FRAEX38873_v2_000168590, FRAEX38873_v2_000169190, FRAEX38873_v2_000169390, FRAEX38873_v2_000169400, FRAEX38873_v2_000169760, FRAEX38873_v2_000169970, FRAEX38873_v2_000170350, FRAEX38873_v2_000170550, FRAEX38873_v2_000170560, FRAEX38873_v2_000170820, FRAEX38873_v2_000171440, FRAEX38873_v2_000172240, FRAEX38873_v2_000173290, FRAEX38873_v2_000173460, FRAEX38873_v2_000173490, FRAEX38873_v2_000173720, FRAEX38873_v2_000173900, FRAEX38873_v2_000174250, FRAEX38873_v2_000174520, FRAEX38873_v2_000175140, FRAEX38873_v2_000175150, FRAEX38873_v2_000175380, FRAEX38873_v2_000175560, FRAEX38873_v2_000175570, FRAEX38873_v2_000175860, FRAEX38873_v2_000176920, FRAEX38873_v2_000177730, FRAEX38873_v2_000177780, FRAEX38873_v2_000178110, FRAEX38873_v2_000178220, FRAEX38873_v2_000178450, FRAEX38873_v2_000178800, FRAEX38873_v2_000179140, FRAEX38873_v2_000179410, FRAEX38873_v2_000180130, FRAEX38873_v2_000180240, FRAEX38873_v2_000180700, FRAEX38873_v2_000180730, FRAEX38873_v2_000181050, FRAEX38873_v2_000182270, FRAEX38873_v2_000182410, FRAEX38873_v2_000183250, FRAEX38873_v2_000183460, FRAEX38873_v2_000184290, FRAEX38873_v2_000184610, FRAEX38873_v2_000184620, FRAEX38873_v2_000184690, FRAEX38873_v2_000184920, FRAEX38873_v2_000185180, FRAEX38873_v2_000185540, FRAEX38873_v2_000185610, FRAEX38873_v2_000185660, FRAEX38873_v2_000185800, FRAEX38873_v2_000185970, FRAEX38873_v2_000186660, FRAEX38873_v2_000187030, FRAEX38873_v2_000187090, FRAEX38873_v2_000187300, FRAEX38873_v2_000187340, FRAEX38873_v2_000187470, FRAEX38873_v2_000187540, FRAEX38873_v2_000187830, FRAEX38873_v2_000188320, FRAEX38873_v2_000188450, FRAEX38873_v2_000188470, FRAEX38873_v2_000188580, FRAEX38873_v2_000188610, FRAEX38873_v2_000188680, FRAEX38873_v2_000189220, FRAEX38873_v2_000189370, FRAEX38873_v2_000189550, FRAEX38873_v2_000189880, FRAEX38873_v2_000190360, FRAEX38873_v2_000190780, FRAEX38873_v2_000191540, FRAEX38873_v2_000191680, FRAEX38873_v2_000192010, FRAEX38873_v2_000192300, FRAEX38873_v2_000192490, FRAEX38873_v2_000192670, FRAEX38873_v2_000192910, FRAEX38873_v2_000193030, FRAEX38873_v2_000193300, FRAEX38873_v2_000193710, FRAEX38873_v2_000193820, FRAEX38873_v2_000193960, FRAEX38873_v2_000194100, FRAEX38873_v2_000194130, FRAEX38873_v2_000194140, FRAEX38873_v2_000194350, FRAEX38873_v2_000194450, FRAEX38873_v2_000195590, FRAEX38873_v2_000195660, FRAEX38873_v2_000195790, FRAEX38873_v2_000196560, FRAEX38873_v2_000196710, FRAEX38873_v2_000197370, FRAEX38873_v2_000197540, FRAEX38873_v2_000197610, FRAEX38873_v2_000197720, FRAEX38873_v2_000197810, FRAEX38873_v2_000198280, FRAEX38873_v2_000198490, FRAEX38873_v2_000199140, FRAEX38873_v2_000199180, FRAEX38873_v2_000199200, FRAEX38873_v2_000199230, FRAEX38873_v2_000200110, FRAEX38873_v2_000200700, FRAEX38873_v2_000200720, FRAEX38873_v2_000201530, FRAEX38873_v2_000201560, FRAEX38873_v2_000201960, FRAEX38873_v2_000202030, FRAEX38873_v2_000202200, FRAEX38873_v2_000202450, FRAEX38873_v2_000203170, FRAEX38873_v2_000203240, FRAEX38873_v2_000203560, FRAEX38873_v2_000203690, FRAEX38873_v2_000203920, FRAEX38873_v2_000204110, FRAEX38873_v2_000204170, FRAEX38873_v2_000204280, FRAEX38873_v2_000204360, FRAEX38873_v2_000204610, FRAEX38873_v2_000204860, FRAEX38873_v2_000204950, FRAEX38873_v2_000205080, FRAEX38873_v2_000205130, FRAEX38873_v2_000205410, FRAEX38873_v2_000205560, FRAEX38873_v2_000205590, FRAEX38873_v2_000206250, FRAEX38873_v2_000206680, FRAEX38873_v2_000207500, FRAEX38873_v2_000208090, FRAEX38873_v2_000208220, FRAEX38873_v2_000208230, FRAEX38873_v2_000208580, FRAEX38873_v2_000208930, FRAEX38873_v2_000209660, FRAEX38873_v2_000209780, FRAEX38873_v2_000210100, FRAEX38873_v2_000210290, FRAEX38873_v2_000210610, FRAEX38873_v2_000211180, FRAEX38873_v2_000211430, FRAEX38873_v2_000211550, FRAEX38873_v2_000211650, FRAEX38873_v2_000211670, FRAEX38873_v2_000211710, FRAEX38873_v2_000211800, FRAEX38873_v2_000211870, FRAEX38873_v2_000212350, FRAEX38873_v2_000212410, FRAEX38873_v2_000212460, FRAEX38873_v2_000212540, FRAEX38873_v2_000212980, FRAEX38873_v2_000213730, FRAEX38873_v2_000213810, FRAEX38873_v2_000214120, FRAEX38873_v2_000214340, FRAEX38873_v2_000215810, FRAEX38873_v2_000216080, FRAEX38873_v2_000216170, FRAEX38873_v2_000216200, FRAEX38873_v2_000216790, FRAEX38873_v2_000216900, FRAEX38873_v2_000218000, FRAEX38873_v2_000218150, FRAEX38873_v2_000218340, FRAEX38873_v2_000218370, FRAEX38873_v2_000218710, FRAEX38873_v2_000218720, FRAEX38873_v2_000219100, FRAEX38873_v2_000219810, FRAEX38873_v2_000220030, FRAEX38873_v2_000220470, FRAEX38873_v2_000220510, FRAEX38873_v2_000220530, FRAEX38873_v2_000220640, FRAEX38873_v2_000220860, FRAEX38873_v2_000220890, FRAEX38873_v2_000220990, FRAEX38873_v2_000221000, FRAEX38873_v2_000221350, FRAEX38873_v2_000221380, FRAEX38873_v2_000221570, FRAEX38873_v2_000221700, FRAEX38873_v2_000222060, FRAEX38873_v2_000222320, FRAEX38873_v2_000222440, FRAEX38873_v2_000222620, FRAEX38873_v2_000223040, FRAEX38873_v2_000223210, FRAEX38873_v2_000223600, FRAEX38873_v2_000223670, FRAEX38873_v2_000223830, FRAEX38873_v2_000223910, FRAEX38873_v2_000224490, FRAEX38873_v2_000224690, FRAEX38873_v2_000224750, FRAEX38873_v2_000224780, FRAEX38873_v2_000224820, FRAEX38873_v2_000225120, FRAEX38873_v2_000225770, FRAEX38873_v2_000225880, FRAEX38873_v2_000226000, FRAEX38873_v2_000226040, FRAEX38873_v2_000226550, FRAEX38873_v2_000227390, FRAEX38873_v2_000227690, FRAEX38873_v2_000227720, FRAEX38873_v2_000227880, FRAEX38873_v2_000228530, FRAEX38873_v2_000228730, FRAEX38873_v2_000228870, FRAEX38873_v2_000229000, FRAEX38873_v2_000229190, FRAEX38873_v2_000229830, FRAEX38873_v2_000230090, FRAEX38873_v2_000230250, FRAEX38873_v2_000230400, FRAEX38873_v2_000230580, FRAEX38873_v2_000230720, FRAEX38873_v2_000231110, FRAEX38873_v2_000231240, FRAEX38873_v2_000231340, FRAEX38873_v2_000231380, FRAEX38873_v2_000232330, FRAEX38873_v2_000232470, FRAEX38873_v2_000232680, FRAEX38873_v2_000233260, FRAEX38873_v2_000233430, FRAEX38873_v2_000233720, FRAEX38873_v2_000233790, FRAEX38873_v2_000234290, FRAEX38873_v2_000234950, FRAEX38873_v2_000235000, FRAEX38873_v2_000235180, FRAEX38873_v2_000235260, FRAEX38873_v2_000235500, FRAEX38873_v2_000235520, FRAEX38873_v2_000235610, FRAEX38873_v2_000235780, FRAEX38873_v2_000236130, FRAEX38873_v2_000236250, FRAEX38873_v2_000236610, FRAEX38873_v2_000236840, FRAEX38873_v2_000236900, FRAEX38873_v2_000237750, FRAEX38873_v2_000237780, FRAEX38873_v2_000238330, FRAEX38873_v2_000238430, FRAEX38873_v2_000238520, FRAEX38873_v2_000238590, FRAEX38873_v2_000238990, FRAEX38873_v2_000239170, FRAEX38873_v2_000239710, FRAEX38873_v2_000240470, FRAEX38873_v2_000240590, FRAEX38873_v2_000240920, FRAEX38873_v2_000240940, FRAEX38873_v2_000241520, FRAEX38873_v2_000242180, FRAEX38873_v2_000242560, FRAEX38873_v2_000242710, FRAEX38873_v2_000242910, FRAEX38873_v2_000242950, FRAEX38873_v2_000243760, FRAEX38873_v2_000244440, FRAEX38873_v2_000244760, FRAEX38873_v2_000244800, FRAEX38873_v2_000245030, FRAEX38873_v2_000245690, FRAEX38873_v2_000245940, FRAEX38873_v2_000246100, FRAEX38873_v2_000246240, FRAEX38873_v2_000246490, FRAEX38873_v2_000247080, FRAEX38873_v2_000247280, FRAEX38873_v2_000247860, FRAEX38873_v2_000247890, FRAEX38873_v2_000247960, FRAEX38873_v2_000248200, FRAEX38873_v2_000248600, FRAEX38873_v2_000248870, FRAEX38873_v2_000249010, FRAEX38873_v2_000249340, FRAEX38873_v2_000249520, FRAEX38873_v2_000250370, FRAEX38873_v2_000250870, FRAEX38873_v2_000251050, FRAEX38873_v2_000251730, FRAEX38873_v2_000251740, FRAEX38873_v2_000251800, FRAEX38873_v2_000252440, FRAEX38873_v2_000252700, FRAEX38873_v2_000252910, FRAEX38873_v2_000253040, FRAEX38873_v2_000253060, FRAEX38873_v2_000253790, FRAEX38873_v2_000254430, FRAEX38873_v2_000254650, FRAEX38873_v2_000254810, FRAEX38873_v2_000255050, FRAEX38873_v2_000255110, FRAEX38873_v2_000255540, FRAEX38873_v2_000255750, FRAEX38873_v2_000255910, FRAEX38873_v2_000255980, FRAEX38873_v2_000256000, FRAEX38873_v2_000256560, FRAEX38873_v2_000256960, FRAEX38873_v2_000257090, FRAEX38873_v2_000257490, FRAEX38873_v2_000257740, FRAEX38873_v2_000258090, FRAEX38873_v2_000258100, FRAEX38873_v2_000259250, FRAEX38873_v2_000259280, FRAEX38873_v2_000259360, FRAEX38873_v2_000259600, FRAEX38873_v2_000259650, FRAEX38873_v2_000260190, FRAEX38873_v2_000260330, FRAEX38873_v2_000260430, FRAEX38873_v2_000260530, FRAEX38873_v2_000261300, FRAEX38873_v2_000261700, FRAEX38873_v2_000261730, FRAEX38873_v2_000263230, FRAEX38873_v2_000263740, FRAEX38873_v2_000263780, FRAEX38873_v2_000264140, FRAEX38873_v2_000264760, FRAEX38873_v2_000264940, FRAEX38873_v2_000265110, FRAEX38873_v2_000265160, FRAEX38873_v2_000265430, FRAEX38873_v2_000265460, FRAEX38873_v2_000265710, FRAEX38873_v2_000265860, FRAEX38873_v2_000265930, FRAEX38873_v2_000266090, FRAEX38873_v2_000266100, FRAEX38873_v2_000266610, FRAEX38873_v2_000266680, FRAEX38873_v2_000266840, FRAEX38873_v2_000266850, FRAEX38873_v2_000267330, FRAEX38873_v2_000267420, FRAEX38873_v2_000267830, FRAEX38873_v2_000268220, FRAEX38873_v2_000268390, FRAEX38873_v2_000268590, FRAEX38873_v2_000268820, FRAEX38873_v2_000269330, FRAEX38873_v2_000270170, FRAEX38873_v2_000270230, FRAEX38873_v2_000270410, FRAEX38873_v2_000271130, FRAEX38873_v2_000271220, FRAEX38873_v2_000271310, FRAEX38873_v2_000271800, FRAEX38873_v2_000271890, FRAEX38873_v2_000272660, FRAEX38873_v2_000273040, FRAEX38873_v2_000273500, FRAEX38873_v2_000273660, FRAEX38873_v2_000273680, FRAEX38873_v2_000273780, FRAEX38873_v2_000274020, FRAEX38873_v2_000274240, FRAEX38873_v2_000274290, FRAEX38873_v2_000275190, FRAEX38873_v2_000275400, FRAEX38873_v2_000275770, FRAEX38873_v2_000276220, FRAEX38873_v2_000276340, FRAEX38873_v2_000276400, FRAEX38873_v2_000276850, FRAEX38873_v2_000277020, FRAEX38873_v2_000277170, FRAEX38873_v2_000277200, FRAEX38873_v2_000277330, FRAEX38873_v2_000277730, FRAEX38873_v2_000277820, FRAEX38873_v2_000278150, FRAEX38873_v2_000278240, FRAEX38873_v2_000278460, FRAEX38873_v2_000278470, FRAEX38873_v2_000278590, FRAEX38873_v2_000278800, FRAEX38873_v2_000279150, FRAEX38873_v2_000279280, FRAEX38873_v2_000279370, FRAEX38873_v2_000279380, FRAEX38873_v2_000279850, FRAEX38873_v2_000280090, FRAEX38873_v2_000280110, FRAEX38873_v2_000280680, FRAEX38873_v2_000281120, FRAEX38873_v2_000281180, FRAEX38873_v2_000281330, FRAEX38873_v2_000281640, FRAEX38873_v2_000281760, FRAEX38873_v2_000282800, FRAEX38873_v2_000283080, FRAEX38873_v2_000283120, FRAEX38873_v2_000283280, FRAEX38873_v2_000283310, FRAEX38873_v2_000283830, FRAEX38873_v2_000284100, FRAEX38873_v2_000284340, FRAEX38873_v2_000284380, FRAEX38873_v2_000284470, FRAEX38873_v2_000284660, FRAEX38873_v2_000284960, FRAEX38873_v2_000285020, FRAEX38873_v2_000285150, FRAEX38873_v2_000285170, FRAEX38873_v2_000285260, FRAEX38873_v2_000285760, FRAEX38873_v2_000286230, FRAEX38873_v2_000286310, FRAEX38873_v2_000286770, FRAEX38873_v2_000286780, FRAEX38873_v2_000287700, FRAEX38873_v2_000287900, FRAEX38873_v2_000287980, FRAEX38873_v2_000288190, FRAEX38873_v2_000288250, FRAEX38873_v2_000288360, FRAEX38873_v2_000289290, FRAEX38873_v2_000289890, FRAEX38873_v2_000290040, FRAEX38873_v2_000290970, FRAEX38873_v2_000291190, FRAEX38873_v2_000291280, FRAEX38873_v2_000292450, FRAEX38873_v2_000292950, FRAEX38873_v2_000293450, FRAEX38873_v2_000293850, FRAEX38873_v2_000294050, FRAEX38873_v2_000294130, FRAEX38873_v2_000294300, FRAEX38873_v2_000294460, FRAEX38873_v2_000294880, FRAEX38873_v2_000294960, FRAEX38873_v2_000295270, FRAEX38873_v2_000295900, FRAEX38873_v2_000296030, FRAEX38873_v2_000297300, FRAEX38873_v2_000297490, FRAEX38873_v2_000297810, FRAEX38873_v2_000297930, FRAEX38873_v2_000298150, FRAEX38873_v2_000298870, FRAEX38873_v2_000298960, FRAEX38873_v2_000299000, FRAEX38873_v2_000299060, FRAEX38873_v2_000299070, FRAEX38873_v2_000299320, FRAEX38873_v2_000299440, FRAEX38873_v2_000299520, FRAEX38873_v2_000299730, FRAEX38873_v2_000299740, FRAEX38873_v2_000299770, FRAEX38873_v2_000300210, FRAEX38873_v2_000300310, FRAEX38873_v2_000300320, FRAEX38873_v2_000300370, FRAEX38873_v2_000300770, FRAEX38873_v2_000301000, FRAEX38873_v2_000301020, FRAEX38873_v2_000301200, FRAEX38873_v2_000301480, FRAEX38873_v2_000301490, FRAEX38873_v2_000302000, FRAEX38873_v2_000302050, FRAEX38873_v2_000302370, FRAEX38873_v2_000302900, FRAEX38873_v2_000302970, FRAEX38873_v2_000303260, FRAEX38873_v2_000303520, FRAEX38873_v2_000303680, FRAEX38873_v2_000303710, FRAEX38873_v2_000303980, FRAEX38873_v2_000304410, FRAEX38873_v2_000304580, FRAEX38873_v2_000304900, FRAEX38873_v2_000305640, FRAEX38873_v2_000305870, FRAEX38873_v2_000306140, FRAEX38873_v2_000306800, FRAEX38873_v2_000307560, FRAEX38873_v2_000307750, FRAEX38873_v2_000308020, FRAEX38873_v2_000308650, FRAEX38873_v2_000309880, FRAEX38873_v2_000309920, FRAEX38873_v2_000309970, FRAEX38873_v2_000310140, FRAEX38873_v2_000311110, FRAEX38873_v2_000311430, FRAEX38873_v2_000311490, FRAEX38873_v2_000311550, FRAEX38873_v2_000312590, FRAEX38873_v2_000312600, FRAEX38873_v2_000312930, FRAEX38873_v2_000313290, FRAEX38873_v2_000314150, FRAEX38873_v2_000314270, FRAEX38873_v2_000314560, FRAEX38873_v2_000314630, FRAEX38873_v2_000314830, FRAEX38873_v2_000314920, FRAEX38873_v2_000314930, FRAEX38873_v2_000316990, FRAEX38873_v2_000318160, FRAEX38873_v2_000318440, FRAEX38873_v2_000318570, FRAEX38873_v2_000318580, FRAEX38873_v2_000318880, FRAEX38873_v2_000319030, FRAEX38873_v2_000319180, FRAEX38873_v2_000319260, FRAEX38873_v2_000319280, FRAEX38873_v2_000319470, FRAEX38873_v2_000319510, FRAEX38873_v2_000319960, FRAEX38873_v2_000320610, FRAEX38873_v2_000320870, FRAEX38873_v2_000320990, FRAEX38873_v2_000321070, FRAEX38873_v2_000321330, FRAEX38873_v2_000322250, FRAEX38873_v2_000322360, FRAEX38873_v2_000322760, FRAEX38873_v2_000323670, FRAEX38873_v2_000324290, FRAEX38873_v2_000324350, FRAEX38873_v2_000324500, FRAEX38873_v2_000324920, FRAEX38873_v2_000325390, FRAEX38873_v2_000325640, FRAEX38873_v2_000326000, FRAEX38873_v2_000326130, FRAEX38873_v2_000326530, FRAEX38873_v2_000326630, FRAEX38873_v2_000326710, FRAEX38873_v2_000326870, FRAEX38873_v2_000326980, FRAEX38873_v2_000327240, FRAEX38873_v2_000327850, FRAEX38873_v2_000328160, FRAEX38873_v2_000328620, FRAEX38873_v2_000328780, FRAEX38873_v2_000328990, FRAEX38873_v2_000329560, FRAEX38873_v2_000329680, FRAEX38873_v2_000329820, FRAEX38873_v2_000330080, FRAEX38873_v2_000330090, FRAEX38873_v2_000330230, FRAEX38873_v2_000330350, FRAEX38873_v2_000330490, FRAEX38873_v2_000330690, FRAEX38873_v2_000330820, FRAEX38873_v2_000330860, FRAEX38873_v2_000330970, FRAEX38873_v2_000331520, FRAEX38873_v2_000331660, FRAEX38873_v2_000332000, FRAEX38873_v2_000332190, FRAEX38873_v2_000332300, FRAEX38873_v2_000332540, FRAEX38873_v2_000332890, FRAEX38873_v2_000332940